Organism: Amborella trichopoda
Source: MapMan bin assignment (PLAZA 5.0)

Genes assigned to this bin (1):
- ATR1098G061

MapMan bin: Cell wall organisation > sporopollenin > biosynthesis > medium-chain fatty acid hydroxylase (DEX2)
Identifier: 21.8.1.7
Parent bin: Cell wall organisation > sporopollenin > biosynthesis
